Organism: Anaeromicrobium sediminis. Proteins placed by automatic annotation (unreviewed entries).

Sub-pathway: N(2)-acetyl-L-ornithine from L-glutamate
Step 1 of 4: amino-acid N-acetyltransferase (EC 2.3.1.1); glutamate N-acetyltransferase (EC 2.3.1.35). Genes: argJ (CCE28_03755, A0A267MMK6)
  L-glutamate + acetyl-CoA = N-acetyl-L-glutamate + CoA + H(+) [RHEA:24292]
  N(2)-acetyl-L-ornithine + L-glutamate = N-acetyl-L-glutamate + L-ornithine [RHEA:15349]
Step 2 of 4: acetylglutamate kinase (EC 2.7.2.8). Genes: argB (CCE28_03760, A0A267MP40)
  N-acetyl-L-glutamate + ATP = N-acetyl-L-glutamyl 5-phosphate + ADP [RHEA:14629]
Step 3 of 4: N-acetyl-gamma-glutamyl-phosphate reductase (EC 1.2.1.38). Genes: argC (CCE28_03750, A0A267MM98)
  N-acetyl-L-glutamate 5-semialdehyde + phosphate + NADP(+) = N-acetyl-L-glutamyl 5-phosphate + NADPH + H(+) [RHEA:21588]
Step 4 of 4: acetylornithine transaminase (EC 2.6.1.11). Genes: argD (CCE28_03765, A0A267MPI9)
  N(2)-acetyl-L-ornithine + 2-oxoglutarate = N-acetyl-L-glutamate 5-semialdehyde + L-glutamate [RHEA:18049]

Sub-pathway: carbamoyl phosphate from bicarbonate
Step 1 of 1: carbamoyl-phosphate synthase (glutamine-hydrolyzing) (EC 6.3.5.5). Genes: carA (CCE28_21250, A0A267M9C2), carA (CCE28_03770, A0A267MM50)
  hydrogencarbonate + L-glutamine + 2 ATP + H2O = carbamoyl phosphate + L-glutamate + 2 ADP + phosphate + 2 H(+) [RHEA:18633]
  L-glutamine + H2O = L-glutamate + NH4(+) [RHEA:15889]
Step 1 of 1: carbamoyl-phosphate synthase (glutamine-hydrolyzing) (EC 6.3.5.5); carbamoyl-phosphate synthase (ammonia) (EC 6.3.4.16). Genes: carB (CCE28_03775, A0A267MPL5)
  hydrogencarbonate + L-glutamine + 2 ATP + H2O = carbamoyl phosphate + L-glutamate + 2 ADP + phosphate + 2 H(+) [RHEA:18633]
  hydrogencarbonate + NH4(+) + 2 ATP = carbamoyl phosphate + 2 ADP + phosphate + 2 H(+) [RHEA:18029]

Sub-pathway: L-arginine from L-ornithine and carbamoyl phosphate
Step 2 of 3: argininosuccinate synthase (EC 6.3.4.5). Genes: argG (CCE28_17165, A0A267MGR1)
  L-citrulline + L-aspartate + ATP = 2-(N(omega)-L-arginino)succinate + AMP + diphosphate + H(+) [RHEA:10932]
Step 3 of 3: argininosuccinate lyase (EC 4.3.2.1). Genes: argH (CCE28_17160, A0A267MEQ7)
  2-(N(omega)-L-arginino)succinate = fumarate + L-arginine [RHEA:24020]

Not placed at a step:
Other members. Genes: argR (CCE28_00645, A0A267MQC2)

Pathway: L-arginine biosynthesis (amino-acid biosynthesis) in Anaeromicrobium sediminis.
